Organism: Anser brachyrhynchus. Proteins placed by automatic annotation (unreviewed entries).

Member: [heparan sulfate]-glucosamine N-sulfotransferase (EC 2.8.2.8). Genes: NDST1 (A0A8B9CHY0)
  alpha-D-glucosaminyl-[heparan sulfate](n) + 3'-phosphoadenylyl sulfate = N-sulfo-alpha-D-glucosaminyl-[heparan sulfate](n) + adenosine 3',5'-bisphosphate + 2 H(+) [RHEA:21980]
Member: protein xylosyltransferase (EC 2.4.2.26). Genes: XYLT2 (A0A8B9CFC8), XYLT1 (A0A8B9CJC6)
  L-seryl-[protein] + UDP-alpha-D-xylose = 3-O-(beta-D-xylosyl)-L-seryl-[protein] + UDP + H(+) [RHEA:50192]
Other members. Genes: NDST2 (A0A8B9CAS0), NDST4 (A0A8B9CBB3), NDST3 (A0A8B9D0D0)

Pathway: heparan sulfate biosynthesis (glycan metabolism) in Anser brachyrhynchus.
